Organism: Mus musculus (translated from human by orthology)
Evidence: text mining, prediction, high-throughput screens or automatic expansion of pathway diagrams; not curated as such by hand

Text-mined or predicted regulation:
- [this gene product] ([this gene product]) induces transcription of [this gene product] [ExTRI, ReMap, DoRothEA confidence D; PMID 15769948, 22048253, 22876037, 24204564]
- Bmal1 (Basic helix-loop-helix ARNT-like protein 1) induces transcription of [this gene product] [ExTRI; PMID 21960634]
- Clock (Circadian locomoter output cycles protein kaput) induces transcription of [this gene product] [ExTRI; PMID 21960634]
- Kdm5c (Lysine-specific demethylase 5C) induces transcription of [this gene product] [ExTRI; PMID 23872847]
- Snai1 (Zinc finger protein SNAI1) induces transcription of [this gene product] [ExTRI; PMID 23054398]
- Transcription factors without a cited paper, each regulates transcription of [this gene product]: Cebpa, Ctcf, E2f4, Egr1, Esr1, Ets1, Foxa1, Foxp1, Gata2, Gata3, Sox2, Stat1, Tfap2c [PAZAR, DoRothEA confidence D]; Nfatc1 [ReMap, DoRothEA confidence D]

Target: Mbd2
Identifier: Q9Z2E1
Protein name: Methyl-CpG-binding domain protein 2